Organism: Thermanaeromonas toyohensis ToBE, genome GCF_900176005.1 (Clostridia); 2 of 18 orthologous groups of one pathway present.

- VirB4, Type IV secretion system ATPase VirB4 (COG3451): B9A14_RS06820 (WP_277995844.1, 290 aa), B9A14_RS07460 (WP_157109835.1, 617 aa), B9A14_RS18085 (WP_277995843.1, 196 aa)
- VirD4, Type IV secretion/DNA transfer system ATPase VirD4/TraG/TraD (COG3505): B9A14_RS06775 (WP_277995841.1, 609 aa), B9A14_RS08070 (WP_172839097.1, 756 aa), B9A14_RS08650 (WP_172839114.1, 621 aa)
Not found in this genome: VirB1 (COG6031), VirB2 (COG3838), VirB3 (COG3702), VirB5 (COG6032), VirB6 (COG3704), VirB7 (COG6033), VirB8 (COG3736), VirB9 (COG3504), VirB10 (COG2948), VirB11 (COG0630), VirD2 (COG3843), VirJ (COG3946), TraF (COG4959), TrbD (COG5268), TrbF (COG3701), TrbL (COG3846)

Pathway or system: Type IV secretion system.
